phaeogem Halopteris paniculata, a genome-scale metabolic model of Halopteris paniculata: subsystems with one or two reactions (part 8 of 11)

zeaxanthin-beta-D-diglucoside biosynthesis
- UDP-α-D-glucose + zeaxanthin -> H+ + zeaxanthin-β-D-glucoside + UDP in the cytosol. zeaxanthin glucosyltransferase, encoded by H_paniculata_contig5851_13454_1.
- UDP-α-D-glucose + zeaxanthin-β-D-glucoside -> H+ + zeaxanthin bis(β-D-glucoside) + UDP in the cytosol. zeaxanthin-β-D-glucoside glucosyltransferase, encoded by H_paniculata_contig5851_13454_1.

esterified suberin biosynthesis
- feruloyl-CoA + 16-hydroxypalmitate -> coenzyme A + 16-feruloyloxypalmitate in the cytosol. HHT, encoded by H_paniculata_contig743_15412_1.

L-phenylalanine degradation II (anaerobic)
- L-phenylalanine + 2-oxoglutarate <-> 3-phenyl-2-oxopropanoate + L-glutamate in the cytosol. L-Phenylalanine:2-oxoglutarate aminotransferase, encoded by (H_paniculata_contig2768_7581_1) or (H_paniculata_contig1676_3810_1) or (H_paniculata_contig410_10567_1).

L-phenylalanine degradation VI (Stickland reaction)
- L-phenylalanine + 2-oxoglutarate <-> 3-phenyl-2-oxopropanoate + L-glutamate in the cytosol. L-Phenylalanine:2-oxoglutarate aminotransferase, encoded by (H_paniculata_contig2768_7581_1) or (H_paniculata_contig1676_3810_1) or (H_paniculata_contig410_10567_1).

phenylethylamine degradation I
- 2-phenylethylamine + dioxygen + H2O -> phenylacetaldehyde + ammonium + hydrogen peroxide in the cytosol. phenylethylamine oxidase, encoded by (H_paniculata_contig1216_1371_1) or (H_paniculata_contig2346_6334_1) or (H_paniculata_contig366_9681_1) or (H_paniculata_contig38398_10055_1) or (H_paniculata_contig13646_2246_1) or (H_paniculata_contig12242_1428_1 and H_paniculata_contig7036_14990_1 and H_paniculata_contig28254_7718_1) or (H_paniculata_contig6324_14117_1).

phosphinothricin tripeptide biosynthesis
- 1-carboxyvinyl carboxyphosphonate -> carboxyphosphinopyruvate in the cytosol. 1-carboxyvinyl carboxyphosphonate phosphorylmutase, encoded by H_paniculata_contig4622_11548_1.
- carboxyphosphinopyruvate + H+ -> 3-(hydroxyphosphinoyl)pyruvate + CO2 in the cytosol. carboxyphosphonopyruvate carboxy-lyase, encoded by H_paniculata_contig4622_11548_1.

phosalacine biosynthesis
- 1-carboxyvinyl carboxyphosphonate -> carboxyphosphinopyruvate in the cytosol. 1-carboxyvinyl carboxyphosphonate phosphorylmutase, encoded by H_paniculata_contig4622_11548_1.
- carboxyphosphinopyruvate + H+ -> 3-(hydroxyphosphinoyl)pyruvate + CO2 in the cytosol. carboxyphosphonopyruvate carboxy-lyase, encoded by H_paniculata_contig4622_11548_1.

the visual cycle I (vertebrates)
- all-trans-retinol + NADP+ <-> NADPH + all-trans-retinal + H+ in the cytosol. retinol: NADP+ oxidoreductase, encoded by (H_paniculata_contig1392_2402_1 and H_paniculata_contig4149_10661_1) or (H_paniculata_contig1401_2449_1) or (H_paniculata_contig2166_5718_1) or (H_paniculata_contig8261_16282_1 and H_paniculata_contig2763_7566_1 and H_paniculata_contig6135_13844_1).

retinol biosynthesis
- all-trans-retinol + NADP+ <-> NADPH + all-trans-retinal + H+ in the cytosol. retinol: NADP+ oxidoreductase, encoded by (H_paniculata_contig1392_2402_1 and H_paniculata_contig4149_10661_1) or (H_paniculata_contig1401_2449_1) or (H_paniculata_contig2166_5718_1) or (H_paniculata_contig8261_16282_1 and H_paniculata_contig2763_7566_1 and H_paniculata_contig6135_13844_1).

superpathway of sulfide oxidation (Acidithiobacillus ferrooxidans)
- 2 S-sulfanylglutathione + a reduced two electron carrier <-> bisorganyltrisulfane + hydrogen sulfide + an oxidized electron carrier in the cytosol. RXN-10851, no gene assigned.

L-dopa degradation
- S-adenosyl-L-methionine + L-dopa -> 3-O-methyldopa + S-adenosyl-L-homocysteine + H+ in the cytosol. L-dopa O-methyltransferase, encoded by H_paniculata_contig14807_2864_1.

peptidoglycan biosynthesis III (mycobacteria)
- UDP-N-acetyl-α-D-muramoyl-L-alanyl-γ-D-glutamyl-meso-2,6-diaminopimeloyl-D-alanyl-D-alanine + trans,octacis-decaprenyl phosphate -> UMP + Mur2Ac(oyl-L-Ala-γ-D-Glu-DAP-D-Ala-D-Ala)-PP-Dec in the cytosol. RXN-11028, encoded by (H_paniculata_contig1394_2411_1) or (H_paniculata_contig4081_10537_1).

4-hydroxycoumarin and dicoumarol biosynthesis
- salicyl-CoA + malonyl-CoA + H+ -> 4-hydroxycoumarin + 2 coenzyme A + CO2 in the cytosol. RXN-11171, encoded by (H_paniculata_contig9383_17152_1 and H_paniculata_contig8392_16398_1) or (H_paniculata_contig9383_17152_1) or (H_paniculata_contig8392_16398_1).
- 2 4-hydroxycoumarin + formaldehyde -> dicoumarol + H2O in the cytosol. RXN-13647, no gene assigned.

thymine degradation
- 5,6-dihydrothymine + H2O <-> H+ + 3-(carbamoylamino)-2-methylpropanoate in the cytosol. 5,6-Dihydrothymine amidohydrolase, encoded by H_paniculata_contig12490_1561_1.

homocarnosine biosynthesis
- 4-aminobutanoate + L-histidine + ATP -> H+ + homocarnosine + ADP + phosphate in the cytosol. L-histidine:4-aminobutanoate ligase (ADP-forming), encoded by (H_paniculata_contig3485_9292_1 and H_paniculata_contig7993_16010_1) or (H_paniculata_contig7993_16010_1) or (H_paniculata_contig3485_9292_1) or (H_paniculata_contig43331_11050_1).

caffeoylglucarate biosynthesis
- trans-caffeate + coenzyme A + ATP -> (E)-caffeoyl-CoA + AMP + diphosphate in the cytosol. 3,4-Dihydroxy-trans-cinnamate:CoA ligase (AMP-forming), encoded by H_paniculata_contig3037_8231_1.

trans-caffeate degradation (aerobic)
- trans-caffeate + coenzyme A + ATP -> (E)-caffeoyl-CoA + AMP + diphosphate in the cytosol. 3,4-Dihydroxy-trans-cinnamate:CoA ligase (AMP-forming), encoded by H_paniculata_contig3037_8231_1.

suberin monomers biosynthesis
- trans-caffeate + coenzyme A + ATP -> (E)-caffeoyl-CoA + AMP + diphosphate in the cytosol. 3,4-Dihydroxy-trans-cinnamate:CoA ligase (AMP-forming), encoded by H_paniculata_contig3037_8231_1.

pyridoxal 5'-phosphate biosynthesis II
- aldehydo-D-ribose 5-phosphate + D-glyceraldehyde 3-phosphate + L-glutamine -> pyridoxal 5'-phosphate + L-glutamate + phosphate + 3 H2O + H+ in the cytosol. D-ribose 5-phosphate,D-glyceraldehyde 3-phosphate pyridoxal 5'-phosphate-lyase, encoded by (H_paniculata_contig751_15488_1) or (H_paniculata_contig10853_541_1) or (H_paniculata_contig1737_4096_1).

peptidoglycan biosynthesis V (beta-lactam resistance)
- UDP-N-acetyl-α-D-muramoyl-L-alanyl-γ-D-glutamyl-L-lysyl-D-alanine + di-trans,octa-cis-undecaprenyl phosphate -> UMP + Und-PP-Mur2Ac-L-Ala-γ-D-Glu-L-Lys-D-Ala in the cytosol. RXN-11347, encoded by (H_paniculata_contig1394_2411_1) or (H_paniculata_contig4081_10537_1).

trans-lycopene biosynthesis II (oxygenic phototrophs and green sulfur bacteria)
- 9,15,9'-tri-cis-ζ-carotene <-> 9,9'-di-cis-ζ-carotene in the cytosol. 15-cis-zeta-carotene isomerase, encoded by H_paniculata_contig428_10949_1.
- prolycopene -> all-trans-lycopene in the cytosol. rxn07343, encoded by H_paniculata_contig3643_9645_1 and H_paniculata_contig8451_16449_1.

ceramide degradation
- H2O + a ceramide -> a fatty acid + a sphingoid base in the cytosol. RXN-11375, encoded by H_paniculata_contig286_7790_1.
- a sphingoid base + ATP -> a sphingoid 1-phosphate + ADP + H+ in the cytosol. ATP:sphinganine 1-phosphotransferase, encoded by (H_paniculata_contig18843_4701_1) or (H_paniculata_contig265_7232_1) or (H_paniculata_contig16727_3796_1).

eumelanin biosynthesis
- H+ + L-dopachrome -> 5,6-dihydroxyindole + CO2 in the cytosol. L-Dopachrome:oxygen oxidoreductase, no gene assigned.

phloridzin biosynthesis
- dihydro-4-coumaroyl-CoA + 3 malonyl-CoA + 3 H+ -> phloretin + 4 coenzyme A + 3 CO2 in the cytosol. RXN-11468, encoded by (H_paniculata_contig9383_17152_1 and H_paniculata_contig8392_16398_1) or (H_paniculata_contig9383_17152_1) or (H_paniculata_contig8392_16398_1).

8-amino-7-oxononanoate biosynthesis II
- a pimeloyl-[acp] + L-alanine + H+ -> (8S)-8-amino-7-oxononanoate + CO2 + a soluble [acyl-carrier protein] in the cytosol. RXN-11484, encoded by (H_paniculata_contig2337_6306_1) or (H_paniculata_contig3142_8487_1) or (H_paniculata_contig8642_16603_1).

8-amino-7-oxononanoate biosynthesis IV
- a pimeloyl-[acp] + L-alanine + H+ -> (8S)-8-amino-7-oxononanoate + CO2 + a soluble [acyl-carrier protein] in the cytosol. RXN-11484, encoded by (H_paniculata_contig2337_6306_1) or (H_paniculata_contig3142_8487_1) or (H_paniculata_contig8642_16603_1).

gibberellin inactivation I (2beta-hydroxylation)
- gibberellin A1 + 2-oxoglutarate + dioxygen -> gibberellin A8 + succinate + CO2 in the cytosol. (Gibberellin-1),2-oxoglutarate:oxygen oxidoreductase, encoded by H_paniculata_contig2668_7289_1.

carbazole degradation
- (2E,4E)-6-(2-aminophenyl)-2-hydroxy-6-oxohexa-2,4-dienoate + H2O -> H+ + anthranilate + (2E)-2-hydroxypenta-2,4-dienoate in the cytosol. 2-Hydroxy-6-oxo-(2'-aminophenyl)-hexa-2,4-dienoate benzoylhydrolase, encoded by H_paniculata_contig4251_10863_1.

farnesylcysteine salvage pathway
- S-(2E,6E)-farnesyl-L-cysteine + dioxygen + H2O -> (2E,6E)-farnesal + L-cysteine + hydrogen peroxide in the cytosol. FC lyase, encoded by H_paniculata_contig3732_9834_1.

arachidonate biosynthesis I (6-desaturase, lower eukaryotes)
- a [glycerolipid]-linoleate + dioxygen + 2 a ferrocytochrome b5 + 2 H+ -> a [glycerolipid]-γ-linolenate + 2 a ferricytochrome b5 + 2 H2O in the cytosol. RXN-11680, encoded by (H_paniculata_contig5351_12771_1) or (H_paniculata_contig5557_13058_1) or (H_paniculata_contig2444_6619_1).
- a [glycerolipid]-di-homo-γ-linolenate + 2 a ferrocytochrome b5 + dioxygen + 2 H+ -> a [glycerolipid]-arachidonate + 2 a ferricytochrome b5 + 2 H2O in the cytosol. di-homo-γ-linolenate Δ5 desaturase, encoded by H_paniculata_contig1_3_1.

sulfolactate degradation I
- (2S)-3-sulfolactate + NAD+ <-> 3-sulfopyruvate + NADH + H+ in the cytosol. (R)-2-Hydroxyacid:NAD+ oxidoreductase, encoded by H_paniculata_contig4906_12070_1.

3-sulfopropanediol degradation
- (2R)-3-sulfopropanediol + 2 NAD+ + H2O -> (2R)-3-sulfolactate + 2 NADH + 3 H+ in the cytosol. (R)-2,3-dihydroxypropane-1-sulfonate:NAD+ 3-oxidoreductase, encoded by H_paniculata_contig606_13738_1.

coenzyme M biosynthesis II
- L-cysteate + 2-oxoglutarate <-> 3-sulfopyruvate + L-glutamate in the cytosol. L-Cysteate:2-oxoglutarate aminotransferase, encoded by (H_paniculata_contig1676_3810_1) or (H_paniculata_contig2768_7581_1).

sulfolactate degradation III
- L-cysteate + 2-oxoglutarate <-> 3-sulfopyruvate + L-glutamate in the cytosol. L-Cysteate:2-oxoglutarate aminotransferase, encoded by (H_paniculata_contig1676_3810_1) or (H_paniculata_contig2768_7581_1).

juvenile hormone III biosynthesis I
- (2E,6E)-farnesyl diphosphate + H2O -> H+ + (2E,6E)-farnesyl phosphate + phosphate in the cytosol. farnesyl diphosphate phosphatase, encoded by H_paniculata_contig1661_3746_1.

cholesterol biosynthesis III (via desmosterol)
- 5α-cholesta-7,24-dien-3β-ol + 2 a ferrocytochrome b5 + dioxygen + 2 H+ -> 7-dehydrodesmosterol + 2 a ferricytochrome b5 + 2 H2O in the cytosol. RXN-11887, encoded by (H_paniculata_contig22956_6151_1) or (H_paniculata_contig892_16797_1).
- 7-dehydrodesmosterol + NADPH + H+ -> desmosterol + NADP+ in the cytosol. RXN66-27, encoded by (H_paniculata_contig25_6805_1) or (H_paniculata_contig104_270_1).

neurosporaxanthin biosynthesis
- torulene + dioxygen -> 4'-apo-β-carotenal + 3-methylbut-2-enal in the cytosol. CAO-2, encoded by (H_paniculata_contig4574_11462_1) or (H_paniculata_contig5635_13162_1).

spermine and spermidine degradation III
- spermine + dioxygen + H2O -> spermidine + 3-aminopropanal + hydrogen peroxide in the cytosol. poylamine oxidase, encoded by (H_paniculata_contig8318_16337_1) or (H_paniculata_contig47605_11812_1).
- spermidine + dioxygen + H2O -> putrescine + 3-aminopropanal + hydrogen peroxide in the cytosol. AtPAO3, encoded by H_paniculata_contig8318_16337_1.

L-ascorbate degradation IV
- L-idonate + NAD+ -> 5-dehydro-D-gluconate + NADH + H+ in the cytosol. L-Idonate:NAD oxidoreductase, encoded by H_paniculata_contig433_11043_1.

neolacto-series glycosphingolipids biosynthesis
- UDP-α-D-galactose + a β-D-glucosyl-N-acylsphingosine -> a lactosylceramide + H+ + UDP in the cytosol. 1-4 galactosyltransferase, encoded by H_paniculata_contig7596_15587_1.

ganglio-series glycosphingolipids biosynthesis
- UDP-α-D-galactose + a β-D-glucosyl-N-acylsphingosine -> a lactosylceramide + H+ + UDP in the cytosol. 1-4 galactosyltransferase, encoded by H_paniculata_contig7596_15587_1.
- CMP-N-acetyl-β-neuraminate + a ganglioside GA1 -> CMP + H+ + a ganglioside GM1b in the cytosol. RXN-18287, encoded by H_paniculata_contig2650_7236_1.

globo-series glycosphingolipids biosynthesis
- UDP-α-D-galactose + a β-D-glucosyl-N-acylsphingosine -> a lactosylceramide + H+ + UDP in the cytosol. 1-4 galactosyltransferase, encoded by H_paniculata_contig7596_15587_1.
- CMP-N-acetyl-β-neuraminate + SSEA-3 -> SSEA-4 + CMP + H+ in the cytosol. RXN-18299, encoded by H_paniculata_contig2650_7236_1.

solasodine glycosylation
- UDP-α-D-glucose + solasodine -> solasodine 3-O-β-D-glucoside + H+ + UDP in the cytosol. UDP-glucose:sterol 3-O-beta-D-glucosyltransferase, encoded by H_paniculata_contig41418_10650_1.

rhamnogalacturonan type I degradation II (bacteria)
- a rhamnogalacturonan type I + H2O -> [rhamnogalacturonan I oligosaccharide]-α-L-rhamnose + 4-deoxy-4,5-unsaturated α-D-galactopyranosyluronate-[rhamnogalacturonan I oligosaccharide] in the cytosol. RG-lyase, encoded by (H_paniculata_contig19243_4850_1) or (H_paniculata_contig1115_737_1).

4,4'-diapolycopenedioate biosynthesis
- 4,4'-diapolycopen-4,4'-dial + 2 H2O + 2 an oxidized electron carrier -> 4,4'-diapolycopenedioate + 2 a reduced two electron carrier + 2 H+ in the cytosol. 4,4'-diapolycopenedial dehydrogenase, encoded by H_paniculata_contig2372_6411_1 and H_paniculata_contig2372_6412_1.

sulfoquinovosyl diacylglycerol biosynthesis
- UDP-α-D-glucose + sulfite + H+ -> UDP-α-D-sulfoquinovopyranose + H2O in the cytosol. UDP-6-sulfo-6-deoxyglucose sulfohydrolase, encoded by (H_paniculata_contig16337_3628_1) or (H_paniculata_contig5944_13580_1) or (H_paniculata_contig5944_13580_1 and H_paniculata_contig16337_3628_1).

galactolipid biosynthesis II
- UDP-α-D-galactose + a 1,2-diacyl-3-O-(β-D-galactopyranosyl)-sn-glycerol -> H+ + an α,β-digalactosyldiacylglycerol + UDP in the cytosol. DGD1, encoded by (H_paniculata_contig2385_6449_1) or (H_paniculata_contig10946_615_1) or (H_paniculata_contig591_13537_1).

L-ascorbate degradation II (bacterial, aerobic)
- 2 L-ascorbate + hydrogen peroxide -> L-ascorbate + dehydroascorbate + 2 H2O in the cytosol. L-Ascorbate:hydrogen-peroxide oxidoreductase, encoded by (H_paniculata_contig181_4377_1) or (H_paniculata_contig3819_10009_1) or (H_paniculata_contig12969_1861_1) or (H_paniculata_contig8442_16439_1) or (H_paniculata_contig181_4377_1 and H_paniculata_contig3819_10009_1 and H_paniculata_contig12969_1861_1).
- dehydroascorbate + H2O -> 2,3-didehydro-L-gulonate in the cytosol. L-Dehydroascorbate lactonohydrolase, no gene assigned.

tRNA-uridine 2-thiolation (cytoplasmic)
- S-adenosyl-L-methionine + a carboxymethyluridine34 in tRNA -> a 5-(2-methoxy-2-oxoethyl)uridine34 in tRNA + S-adenosyl-L-homocysteine in the cytosol. ABH8, encoded by (H_paniculata_contig9129_16951_1) or (H_paniculata_contig9663_17350_1).

fatty acid beta-oxidation V (unsaturated, odd number, di-isomerase-dependent)
- a (3E,5Z)-alka-3,5-dienoyl-CoA -> a (2E,4E)-2,4-dienoyl-CoA in the cytosol. delta(3,5)-delta(2,4)-dienoyl-CoA isomerase, encoded by (H_paniculata_contig8260_16281_1) or (H_paniculata_contig9199_17001_1).

retinoate biosynthesis I
- an all-trans retinol-[cellular-retinol-binding-protein] + NAD+ -> an all-trans retinal-[cellular-retinol-binding-protein] + NADH + H+ in the cytosol. NAD-retinol dehydrogenase, encoded by (H_paniculata_contig8261_16282_1 and H_paniculata_contig2763_7566_1 and H_paniculata_contig6135_13844_1) or (H_paniculata_contig1392_2402_1 and H_paniculata_contig4149_10661_1) or (H_paniculata_contig2306_6193_1).

L-alanine biosynthesis III
- L-cysteine + an unsulfurated -> L-alanine + a sulfurated in the cytosol. IscS, encoded by (H_paniculata_contig21616_5704_1 and H_paniculata_contig33625_8999_1) or (H_paniculata_contig47400_11779_1) or (H_paniculata_contig21616_5704_1) or (H_paniculata_contig7005_14957_1 and H_paniculata_contig13155_1974_1) or (H_paniculata_contig13155_1974_1) or (H_paniculata_contig7005_14957_1) or (H_paniculata_contig29973_8134_1) or (H_paniculata_contig5057_12322_1) or (H_paniculata_contig8111_16132_1).

thiamine diphosphate biosynthesis II (Bacillus)
- 2-(2-carboxy-4-methylthiazol-5-yl)ethyl phosphate + 4-amino-2-methyl-5-(diphosphooxymethyl)pyrimidine + 2 H+ -> thiamine phosphate + CO2 + diphosphate in the cytosol. 2-methyl-4-amino-5-hydroxymethylpyrimidine-diphosphate:2-(2-carboxy-4-methylthiazol-5-yl)ethyl phosphate 2-methyl-4-aminopyrimidine-5-methenyltransferase, encoded by (H_paniculata_contig258_7029_1) or (H_paniculata_contig1432_2610_1).

thiamine diphosphate biosynthesis III (Staphylococcus)
- 2-(2-carboxy-4-methylthiazol-5-yl)ethyl phosphate + 4-amino-2-methyl-5-(diphosphooxymethyl)pyrimidine + 2 H+ -> thiamine phosphate + CO2 + diphosphate in the cytosol. 2-methyl-4-amino-5-hydroxymethylpyrimidine-diphosphate:2-(2-carboxy-4-methylthiazol-5-yl)ethyl phosphate 2-methyl-4-aminopyrimidine-5-methenyltransferase, encoded by (H_paniculata_contig258_7029_1) or (H_paniculata_contig1432_2610_1).
- thiamine + ATP -> H+ + thiamine diphosphate + AMP in the cytosol. ATP:thiamin pyrophosphotransferase, encoded by H_paniculata_contig173_4062_1.

thiamine diphosphate biosynthesis I (E. coli)
- 2-[(2R,5Z)-2-carboxy-4-methylthiazol-5(2H)-ylidene]ethyl phosphate + 4-amino-2-methyl-5-(diphosphooxymethyl)pyrimidine + 2 H+ -> thiamine phosphate + CO2 + diphosphate in the cytosol. thiamin phosphate synthase, encoded by (H_paniculata_contig258_7029_1) or (H_paniculata_contig1432_2610_1).

base-degraded thiamine salvage
- aminomethylpyrimidine + H2O -> 4-amino-2-methyl-5-pyrimidinemethanol + ammonium in the cytosol. 4-amino-5-aminomethyl-2-methylpyrimidine aminohydrolase, encoded by (H_paniculata_contig3482_9288_1) or (H_paniculata_contig1432_2610_1) or (H_paniculata_contig12506_1573_1 and H_paniculata_contig3800_9969_1).

long chain fatty acid ester synthesis (engineered)
- a long-chain fatty acid + coenzyme A + ATP -> a long-chain fatty acyl-CoA + diphosphate + AMP in the cytosol. Palmitate:CoA ligase (AMP-forming), encoded by (H_paniculata_contig9154_16969_1 and H_paniculata_contig6873_14790_1) or (H_paniculata_contig15566_3247_1) or (H_paniculata_contig5416_12862_1) or (H_paniculata_contig14418_2654_1) or (H_paniculata_contig3474_9263_1) or (H_paniculata_contig13173_1987_1) or (H_paniculata_contig15933_3438_1) or (H_paniculata_contig14418_2654_1 and H_paniculata_contig13173_1987_1) or (H_paniculata_contig3474_9263_1 and H_paniculata_contig14791_2859_1) or (H_paniculata_contig1798_4331_1) or (H_paniculata_contig7214_15192_1 and H_paniculata_contig62086_13948_1) or (H_paniculata_contig5520_12999_1) or (H_paniculata_contig9154_16969_1) or (H_paniculata_contig12167_1374_1 and H_paniculata_contig24685_6690_1) or (H_paniculata_contig6873_14790_1) or (H_paniculata_contig24685_6690_1 and H_paniculata_contig62086_13948_1 and H_paniculata_contig16108_3532_1 and H_paniculata_contig12167_1374_1 and H_paniculata_contig7214_15192_1 and H_paniculata_contig15933_3438_1) or (H_paniculata_contig245_6639_1).
- a long-chain fatty acyl-CoA + ethanol -> a long-chain acyl ethyl ester + coenzyme A in the cytosol. ethanol—long-chain acyl CoA acyltransferase, encoded by (H_paniculata_contig8492_16474_1) or (H_paniculata_contig545_12905_1) or (H_paniculata_contig9449_17198_1) or (H_paniculata_contig25038_6816_1 and H_paniculata_contig51646_12492_1 and H_paniculata_contig16845_3834_1 and H_paniculata_contig45007_11327_1 and H_paniculata_contig20675_5370_1) or (H_paniculata_contig9449_17198_1 and H_paniculata_contig545_12905_1 and H_paniculata_contig14752_2839_1) or (H_paniculata_contig13405_2128_1).

selenate reduction
- selenate + ATP + H+ -> adenosine 5'-phosphoselenate + diphosphate in the cytosol. ATP:sulfate adenylyltransferase, encoded by (H_paniculata_contig77_15710_1) or (H_paniculata_contig1070_448_1) or (H_paniculata_contig7389_15361_1).

lipoate salvage II
- a [lipoyl-carrier protein]-N6-[(R)-lipoyl]-L-lysine + H2O -> a [lipoyl-carrier protein]-L-lysine + (R)-lipoate in the cytosol. lipoamidase, encoded by predicted_S_rigidula_F_contig26641_1_1_vs_H-paniculata_contig1782.

lipoate biosynthesis and incorporation III (Bacillus)
- an octanoyl-[acp] + [glycine cleavage system lipoyl-carrier protein]-L-lysine -> a [glycine-cleavage complex H protein] N6-octanoyl-L-lysine + a soluble [acyl-carrier protein] + H+ in the cytosol. octanoyl:GcvH transferase, encoded by (H_paniculata_contig5361_12784_1) or (H_paniculata_contig7076_15035_1).
- 2 S-adenosyl-L-methionine + a [lipoyl-carrier protein] N6-octanoyl-L-lysine + an [Fe-S] cluster scaffold protein carrying a [4Fe-4S]+2 cluster + 6 H+ + 2 a reduced ferredoxin [iron-sulfur] cluster -> a [lipoyl-carrier protein]-N6-[(R)-dihydrolipoyl]-L-lysine + 2 5'-deoxyadenosine + 2 L-methionine + an [Fe-S] cluster scaffold protein + 2 S2- + 4 Fe2+ + 2 an oxidized ferredoxin [iron-sulfur] cluster in the cytosol. LS, encoded by (H_paniculata_contig2995_8128_1) or (H_paniculata_contig15931_3437_1) or (H_paniculata_contig2428_6579_1) or (H_paniculata_contig2969_8067_1) or (H_paniculata_contig289_7883_1) or (H_paniculata_contig302_8188_1) or (H_paniculata_contig6453_14276_1 and H_paniculata_contig2428_6579_1) or (H_paniculata_contig6453_14276_1).

kanamycin biosynthesis
- 2-deoxy-scyllo-inosamine + NAD(P)+ -> 3-amino-2,3-dideoxy-scyllo-inosose + NAD(P)H + H+ in the cytosol. 2-deoxy-scyllo-inosamine dehydrogenase, encoded by H_paniculata_contig5880_13499_1.

paromamine biosynthesis I
- 2-deoxy-scyllo-inosamine + NAD(P)+ -> 3-amino-2,3-dideoxy-scyllo-inosose + NAD(P)H + H+ in the cytosol. 2-deoxy-scyllo-inosamine dehydrogenase, encoded by H_paniculata_contig5880_13499_1.

heptadecane biosynthesis
- stearate + a soluble [acyl-carrier protein] + ATP -> a stearoyl-[acp] + AMP + diphosphate in the cytosol. long-chain fatty acid [acyl-carrier-protein] ligase, encoded by (H_paniculata_contig14418_2654_1) or (H_paniculata_contig13173_1987_1) or (H_paniculata_contig14418_2654_1 and H_paniculata_contig13173_1987_1).

N1-methyl-N3-aminocarboxypropyl-pseudouridine-modified rRNA biosynthesis
- S-adenosyl-L-methionine + a 18S rRNA pseudouridine -> S-adenosyl-L-homocysteine + an 18S rRNA N1-methylpseudouridine + H+ in the cytosol. 18S rRNA (pseudouridine1191-N1)-methyltransferase, encoded by H_paniculata_contig2767_7578_1.

icosapentaenoate biosynthesis II (6-desaturase, mammals)
- α-linolenoyl-CoA + dioxygen + 2 a ferrocytochrome b5 + 2 H+ -> stearidonoyl-CoA + 2 H2O + 2 a ferricytochrome b5 in the cytosol. α-linolenoyl-CoA Δ6-desaturase, encoded by (H_paniculata_contig1_3_1) or (H_paniculata_contig1_2_1).

quercetin glucoside degradation (Allium)
- quercetin 4'-O-β-D-glucoside + H2O -> quercetin + D-glucopyranose in the cytosol. beta-glucosidase, encoded by (H_paniculata_contig232_6244_1) or (H_paniculata_contig1676_3811_1) or (H_paniculata_contig9547_17268_1) or (H_paniculata_contig21327_5603_1) or (H_paniculata_contig25189_6853_1) or (H_paniculata_contig9470_17219_1) or (H_paniculata_contig21327_5603_1 and H_paniculata_contig9547_17268_1).

phosphatidylserine biosynthesis II
- a phosphatidylethanolamine + L-serine <-> a phosphatidylserine + ethanolamine in the cytosol. L-1-phosphatidylethanolamine:L-serine phosphatidyltransferase, encoded by (H_paniculata_contig100_13_1) or (H_paniculata_contig23099_6211_1) or (H_paniculata_contig5520_12999_1).

phosphatidylethanolamine biosynthesis III
- a phosphatidylethanolamine + L-serine <-> a phosphatidylserine + ethanolamine in the cytosol. L-1-phosphatidylethanolamine:L-serine phosphatidyltransferase, encoded by (H_paniculata_contig100_13_1) or (H_paniculata_contig23099_6211_1) or (H_paniculata_contig5520_12999_1).

pinolenate and coniferonate biosynthesis
- a [glycerolipid]-α-linolenate + 2 a ferrocytochrome b5 + dioxygen + 2 H+ -> a [glycerolipid]-coniferonate + 2 a ferricytochrome b5 + 2 H2O in the cytosol. RXN-13857, encoded by H_paniculata_contig1_3_1.
- a [glycerolipid]-linoleate + 2 a ferrocytochrome b5 + dioxygen + 2 H+ -> a [glycerolipid]-pinolenate + 2 a ferricytochrome b5 + 2 H2O in the cytosol. RXN-13858, encoded by H_paniculata_contig1_3_1.

7-dehydroporiferasterol biosynthesis
- 2 a ferrocytochrome b5 + 2 H+ + 22-dihydrochondrillasterol + dioxygen -> porifersta-5,7-dienol + 2 H2O + 2 a ferricytochrome b5 in the cytosol. RXN-13892, encoded by (H_paniculata_contig892_16797_1) or (H_paniculata_contig22956_6151_1).

L-phenylalanine degradation V
- L-phenylalanine + an N10-formyltetrahydrofolate + dioxygen -> 4a-hydroxy-N10-formyltetrahydrofolate + L-tyrosine in the cytosol. phenylalanine 4-monooxygenase, encoded by (H_paniculata_contig9462_17211_1 and H_paniculata_contig23920_6470_1) or (H_paniculata_contig12528_1588_1).
- 4a-hydroxy-N10-formyltetrahydrofolate -> an N10-formyl-7,8-dihydrofolate + H2O in the cytosol. RXN-13908, encoded by (H_paniculata_contig12528_1588_1) or (H_paniculata_contig30653_8304_1) or (H_paniculata_contig9462_17211_1 and H_paniculata_contig23920_6470_1).

tunicamycin biosynthesis
- UMP + H2O -> uridine + phosphate in the cytosol. Uridine 5'-monophosphate phosphohydrolase, encoded by (H_paniculata_contig8011_16038_1) or (H_paniculata_contig1372_2290_1) or (H_paniculata_contig12425_1522_1) or (H_paniculata_contig481_11895_1) or (H_paniculata_contig5253_12627_1) or (H_paniculata_contig3144_8491_1) or (H_paniculata_contig41101_10588_1) or (H_paniculata_contig4180_10733_1).

L-proline degradation I
- (S)-1-pyrroline-5-carboxylate + H+ + H2O <-> L-glutamate-5-semialdehyde in the cytosol. L-glutamate 5-semialdehyde dehydratase (spontaneous), no gene assigned.
- L-glutamate-5-semialdehyde + H2O + NAD+ -> L-glutamate + NADH + 2 H+ in the cytosol. L-Glutamate 5-semialdehyde:NAD+ oxidoreductase, encoded by H_paniculata_contig34338_9167_1.

ethylene biosynthesis II (microbes)
- (S)-1-pyrroline-5-carboxylate + H+ + H2O <-> L-glutamate-5-semialdehyde in the cytosol. L-glutamate 5-semialdehyde dehydratase (spontaneous), no gene assigned.
- L-glutamate-5-semialdehyde + H2O + NAD+ -> L-glutamate + NADH + 2 H+ in the cytosol. L-Glutamate 5-semialdehyde:NAD+ oxidoreductase, encoded by H_paniculata_contig34338_9167_1.

ginkgotoxin biosynthesis
- pyridoxine 5'-phosphate + H2O -> pyridoxine + phosphate in the cytosol. pyridoxine-5'-phosphate phosphohydrolase, encoded by H_paniculata_contig1129_824_1.

tetrahydropteridine recycling
- a 4a-hydroxytetrahydropteridine -> a 6,7-dihydropteridine + H2O in the cytosol. L-Phenylalanine,tetrahydrobiopterin:oxygen oxidoreductase, encoded by (H_paniculata_contig9462_17211_1 and H_paniculata_contig23920_6470_1) or (H_paniculata_contig30653_8304_1) or (H_paniculata_contig12528_1588_1).

ubiquinol-6 biosynthesis from 4-aminobenzoate (yeast)
- all-trans-hexaprenyl diphosphate + 4-aminobenzoate -> diphosphate + 3-all trans-hexaprenyl-4-aminobenzoate in the cytosol. p-aminobenzoate:hexaprenyldiphosphate heaxaprenyltransferase, encoded by (H_paniculata_contig6515_14362_1) or (H_paniculata_contig1813_4395_1).
- 2-all trans-hexaprenyl-6-methoxyhydroquinone + S-adenosyl-L-methionine -> H+ + 2-all-trans-hexaprenyl-6-methoxy-3-methyl-1,4-benzoquinol + S-adenosyl-L-homocysteine in the cytosol. RXN3O-54, encoded by H_paniculata_contig1251_1578_1.

5'-deoxyadenosine degradation I
- 5'-deoxyadenosine + phosphate -> 5-deoxy-α-D-ribose 1-phosphate + adenine in the cytosol. RXN-14304, encoded by H_paniculata_contig647_14296_1.
- 5-deoxy-α-D-ribose 1-phosphate <-> 5-deoxy-D-ribulose 1-phosphate in the cytosol. RXN-21315, encoded by (H_paniculata_contig4054_10485_1) or (H_paniculata_contig13297_2061_1) or (H_paniculata_contig45640_11443_1) or (H_paniculata_contig4054_10485_1 and H_paniculata_contig45640_11443_1).

[2Fe-2S] iron-sulfur cluster biosynthesis
- L-cysteine + a [cysteine desulfurase]-S-sulfanyl-[disordered-form scaffold protein] complex -> L-alanine + an S-sulfanyl-[cysteine desulfurase]-S-sulfanyl-[disordered-form scaffold protein] complex in the cytosol. RXN-14385, encoded by (H_paniculata_contig47400_11779_1) or (H_paniculata_contig21616_5704_1) or (H_paniculata_contig7005_14957_1 and H_paniculata_contig13155_1974_1) or (H_paniculata_contig21616_5704_1 and H_paniculata_contig33625_8999_1) or (H_paniculata_contig13155_1974_1) or (H_paniculata_contig7005_14957_1) or (H_paniculata_contig29973_8134_1) or (H_paniculata_contig5057_12322_1) or (H_paniculata_contig8111_16132_1).
- L-cysteine + an [L-cysteine desulfurase] -> L-alanine + an S-sulfanyl-[L-cysteine desulfurase] in the cytosol. IscS, encoded by (H_paniculata_contig21616_5704_1 and H_paniculata_contig33625_8999_1) or (H_paniculata_contig47400_11779_1) or (H_paniculata_contig21616_5704_1) or (H_paniculata_contig7005_14957_1 and H_paniculata_contig13155_1974_1) or (H_paniculata_contig13155_1974_1) or (H_paniculata_contig7005_14957_1) or (H_paniculata_contig29973_8134_1) or (H_paniculata_contig5057_12322_1) or (H_paniculata_contig8111_16132_1).

7-(3-amino-3-carboxypropyl)-wyosine biosynthesis
- S-adenosyl-L-methionine + guanine37 in tRNAPhe -> S-adenosyl-L-homocysteine + H+ + an N1-methylguanine37 in tRNAPhe in the cytosol. RXN-14517, encoded by (H_paniculata_contig20786_5402_1) or (H_paniculata_contig20786_5402_1 and H_paniculata_contig42525_10869_1) or (H_paniculata_contig42525_10869_1).

methylwyosine biosynthesis
- S-adenosyl-L-methionine + guanine37 in tRNAPhe -> S-adenosyl-L-homocysteine + H+ + an N1-methylguanine37 in tRNAPhe in the cytosol. RXN-14517, encoded by (H_paniculata_contig20786_5402_1) or (H_paniculata_contig20786_5402_1 and H_paniculata_contig42525_10869_1) or (H_paniculata_contig42525_10869_1).

wybutosine biosynthesis
- S-adenosyl-L-methionine + 7-[(3S)-(3-amino-3-carboxypropyl)]-wyosine37 in tRNAPhe -> 7-[(3S)-4-methoxy-(3-amino-3-carboxypropyl)]-wyosine37 in tRNAPhe + S-adenosyl-L-homocysteine in the cytosol. RXN-14528, encoded by H_paniculata_contig9445_17196_1.
- S-adenosyl-L-methionine + 7-[(3S)-4-methoxy-(3-amino-3-carboxypropyl)]-wyosine37 in tRNAPhe + CO2 -> wybutosine37 in tRNAPhe + S-adenosyl-L-homocysteine + 2 H+ in the cytosol. RXN-14520, encoded by H_paniculata_contig9445_17196_1.

Escherichia coli serotype O:127 O antigen biosynthesis
- UDP-α-D-galactose + α-D-GalNAc-(1→3)-α-D-GalNAc-PP-Und -> β-D-Gal-(1→3)-α-D-GalNAc-(1→3)-α-D-GalNAc-PP-Und + UDP + H+ in the cytosol. glycoprotein-N-acetylgalactosamine 3-beta-galactosyltransferase, encoded by (H_paniculata_contig1195_1239_1) or (H_paniculata_contig4261_10893_1) or (H_paniculata_contig26315_7187_1) or (H_paniculata_contig5425_12874_1).

Escherichia coli serotype O:86 O antigen biosynthesis
- UDP-α-D-galactose + α-D-GalNAc-(1→3)-α-D-GalNAc-PP-Und -> β-D-Gal-(1→3)-α-D-GalNAc-(1→3)-α-D-GalNAc-PP-Und + UDP + H+ in the cytosol. glycoprotein-N-acetylgalactosamine 3-beta-galactosyltransferase, encoded by (H_paniculata_contig1195_1239_1) or (H_paniculata_contig4261_10893_1) or (H_paniculata_contig26315_7187_1) or (H_paniculata_contig5425_12874_1).

N6-L-threonylcarbamoyladenosine37-modified tRNA biosynthesis
- (L-threonylcarbamoyl)adenylate + an adenine37 in tRNA -> an N6-L-threonylcarbamoyladenine37 in tRNA + AMP + H+ in the cytosol. RXN-14570, encoded by (H_paniculata_contig21479_5655_1 and H_paniculata_contig41002_10569_1 and H_paniculata_contig20431_5297_1) or (H_paniculata_contig20431_5297_1) or (H_paniculata_contig41002_10569_1) or (H_paniculata_contig21479_5655_1 and H_paniculata_contig41002_10569_1) or (H_paniculata_contig4739_11773_1).

beta-D-glucuronide and D-glucuronate degradation
- D-glucopyranuronate <-> aldehydo-D-glucuronate in the cytosol. RXN-14693, no gene assigned.

oleate beta-oxidation (reductase-dependent, yeast)
- (3E,5Z)-tetradeca-3,5-dienoyl-CoA <-> (2E,4E)-tetradeca-2,4-dienoyl-CoA in the cytosol. delta(3,5)-delta(2,4)-dienoyl-CoA isomerase, encoded by (H_paniculata_contig9199_17001_1) or (H_paniculata_contig8260_16281_1).

D-galacturonate degradation IV
- D-galactopyranuronate <-> aldehydo-D-galacturonate in the cytosol. RXN-14753, no gene assigned.

L-ascorbate biosynthesis V (euglena, D-galacturonate pathway)
- D-galactopyranuronate <-> aldehydo-D-galacturonate in the cytosol. RXN-14753, no gene assigned.
- UDP-α-D-glucuronate <-> UDP-α-D-galacturonate in the cytosol. UDPglucuronate 4-epimerase, encoded by H_paniculata_contig10113_99_1.

UDP-alpha-D-galacturonate biosynthesis II (from D-galacturonate)
- D-galactopyranuronate <-> aldehydo-D-galacturonate in the cytosol. RXN-14753, no gene assigned.

lincomycin A biosynthesis
- keto-D-fructose 6-phosphate <-> β-D-fructofuranose 6-phosphate in the cytosol. RXN-14812, no gene assigned.

vitamin E biosynthesis (tocotrienols)
- geranylgeranyl diphosphate + homogentisate + H+ -> diphosphate + 2-methyl-6-geranylgeranyl-1,4-benzoquinol + CO2 in the cytosol. geranylgeranyl-diphosphate:homogentisate geranylgeranyltransferase, encoded by (H_paniculata_contig9066_16900_1) or (H_paniculata_contig14774_2850_1) or (H_paniculata_contig14774_2850_1 and H_paniculata_contig9066_16900_1).

L-lysine degradation V
- (R)-2-hydroxyglutarate + an oxidized electron carrier -> 2-oxoglutarate + a reduced two electron carrier in the cytosol. RXN-14932, encoded by (H_paniculata_contig996_17541_1) or (H_paniculata_contig21043_5501_1) or (H_paniculata_contig5379_12806_1).

phospholipid remodeling (phosphatidate, yeast)
- oleoyl-CoA + 1-oleoyl-sn-glycerol 3-phosphate -> bisoleoyl phosphatidate + coenzyme A in the cytosol. RXN-15043, encoded by (H_paniculata_contig189_4715_1) or (H_paniculata_contig21252_5571_1) or (H_paniculata_contig48229_11920_1 and H_paniculata_contig9438_17189_1) or (H_paniculata_contig2224_5909_1) or (H_paniculata_contig167_3783_1) or (H_paniculata_contig394_10240_1) or (H_paniculata_contig656_14417_1) or (H_paniculata_contig728_15252_1) or (H_paniculata_contig25712_7005_1) or (H_paniculata_contig836_16374_1) or (H_paniculata_contig45150_11358_1) or (H_paniculata_contig47420_11784_1) or (H_paniculata_contig9438_17189_1) or (H_paniculata_contig25133_6838_1) or (H_paniculata_contig25133_6838_1 and H_paniculata_contig25712_7005_1) or (H_paniculata_contig21252_5571_1 and H_paniculata_contig45150_11358_1 and H_paniculata_contig47420_11784_1) or (H_paniculata_contig61902_13919_1) or (H_paniculata_contig1864_4609_1) or (H_paniculata_contig4797_11873_1) or (H_paniculata_contig48229_11920_1) or (H_paniculata_contig73863_15357_1).
- bisoleoyl phosphatidate + H2O -> 1-oleoyl-sn-glycerol 3-phosphate + oleate + H+ in the cytosol. phospholipase A2, encoded by (H_paniculata_contig7991_16009_1) or (H_paniculata_contig306_8292_1) or (H_paniculata_contig1107_694_1) or (H_paniculata_contig31837_8575_1) or (H_paniculata_contig574_13300_1) or (H_paniculata_contig728_15252_1) or (H_paniculata_contig2213_5861_1 and H_paniculata_contig7991_16009_1) or (H_paniculata_contig80928_16105_1) or (H_paniculata_contig136_2224_1) or (H_paniculata_contig4797_11873_1) or (H_paniculata_contig5354_12774_1 and H_paniculata_contig26210_7165_1) or (H_paniculata_contig2213_5861_1) or (H_paniculata_contig8876_16765_1) or (H_paniculata_contig9438_17189_1) or (H_paniculata_contig3745_9859_1) or (H_paniculata_contig48229_11920_1 and H_paniculata_contig9438_17189_1) or (H_paniculata_contig15557_3242_1) or (H_paniculata_contig632_14110_1).

bombykol biosynthesis
- palmitoyl-CoA + 2 a ferrocytochrome b5 + dioxygen + 2 H+ -> (11Z)-hexadecenoyl-CoA + 2 a ferricytochrome b5 + 2 H2O in the cytosol. palmitoyl-CoA Z11-desaturase, encoded by H_paniculata_contig1_3_1.

L-methionine degradation II
- (2Z)-2-aminobut-2-enoate -> 2-iminobutanoate in the cytosol. RXN-15121, no gene assigned.
- 2-iminobutanoate + H2O + H+ -> 2-oxobutanoate + ammonium in the cytosol. RXN-15123, encoded by H_paniculata_contig10839_537_1.

L-threonine degradation I
- (2Z)-2-aminobut-2-enoate -> 2-iminobutanoate in the cytosol. RXN-15121, no gene assigned.
- 2-iminobutanoate + H2O + H+ -> 2-oxobutanoate + ammonium in the cytosol. RXN-15123, encoded by H_paniculata_contig10839_537_1.

hypoglycin biosynthesis
- (2Z)-2-aminobut-2-enoate -> 2-iminobutanoate in the cytosol. RXN-15121, no gene assigned.
- 2-iminobutanoate + H2O + H+ -> 2-oxobutanoate + ammonium in the cytosol. RXN-15123, encoded by H_paniculata_contig10839_537_1.

felinine and 3-methyl-3-sulfanylbutan-1-ol biosynthesis
- 2-aminoprop-2-enoate -> 2-iminopropanoate in the cytosol. RXN-15124, no gene assigned.
- 2-iminopropanoate + H2O -> pyruvate + ammonium in the cytosol. RXN-15127, encoded by H_paniculata_contig10839_537_1.

D-serine degradation
- 2-aminoprop-2-enoate -> 2-iminopropanoate in the cytosol. RXN-15124, no gene assigned.
- 2-iminopropanoate + H2O -> pyruvate + ammonium in the cytosol. RXN-15127, encoded by H_paniculata_contig10839_537_1.

L-serine degradation
- 2-aminoprop-2-enoate -> 2-iminopropanoate in the cytosol. RXN-15124, no gene assigned.
- 2-iminopropanoate + H2O -> pyruvate + ammonium in the cytosol. RXN-15127, encoded by H_paniculata_contig10839_537_1.

L-tryptophan degradation II (via pyruvate)
- 2-aminoprop-2-enoate -> 2-iminopropanoate in the cytosol. RXN-15124, no gene assigned.
- 2-iminopropanoate + H2O -> pyruvate + ammonium in the cytosol. RXN-15127, encoded by H_paniculata_contig10839_537_1.